Enzyme classification > EC_2 transferases > EC_2 > 7 transferase transferring phosphorus-containing group
Ostreococcus lucimarinus, MapMan bin assignment (Mercator4 X4, Ensembl Plants 39)

Identifier: 50.2.7
Parent bin: Enzyme classification > EC_2 transferases

Genes assigned to this bin (60):
DrnK, OSTLU_12211, OSTLU_14387, OSTLU_16890, OSTLU_18669, OSTLU_24899, OSTLU_25047, OSTLU_25613, OSTLU_26583, OSTLU_26608, OSTLU_27248, OSTLU_27759, OSTLU_28096, OSTLU_28637, OSTLU_28825, OSTLU_29394, OSTLU_29662, OSTLU_30293, OSTLU_3082, OSTLU_30992, OSTLU_32753, OSTLU_33883, OSTLU_34210, OSTLU_34467, OSTLU_34630,
OSTLU_35775, OSTLU_35817, OSTLU_36971, OSTLU_37967, OSTLU_38300, OSTLU_38865, OSTLU_38920, OSTLU_39014, OSTLU_39356, OSTLU_39729, OSTLU_40667, OSTLU_41434, OSTLU_41532, OSTLU_41712, OSTLU_41984, OSTLU_42173, OSTLU_42248, OSTLU_42574, OSTLU_42946, OSTLU_42981, OSTLU_43339, OSTLU_4341, OSTLU_44124, OSTLU_4415, OSTLU_6232,
OSTLU_6235, OSTLU_6737, OSTLU_7301, OSTLU_8318, OSTLU_850, OSTLU_86248, OSTLU_87139, OSTLU_87238, OSTLU_9092, OSTLU_93844
